Organism: Tautonia sociabilis. Proteins placed by automatic annotation (unreviewed entries).

Sub-pathway: 2-hydroxy-3-oxobutyl phosphate from D-ribulose 5-phosphate
Step 1 of 1: 3,4-dihydroxy-2-butanone-4-phosphate synthase (EC 4.1.99.12); GTP cyclohydrolase II (EC 3.5.4.25). Genes: ribA (TsocGM_19350, A0A432MFK2)
  D-ribulose 5-phosphate = (2S)-2-hydroxy-3-oxobutyl phosphate + formate + H(+) [RHEA:18457]
  GTP + 4 H2O = 2,5-diamino-6-hydroxy-4-(5-phosphoribosylamino)-pyrimidine + formate + 2 phosphate + 3 H(+) [RHEA:23704]

Sub-pathway: 5-amino-6-(D-ribitylamino)uracil from GTP
Step 2 of 4: diaminohydroxyphosphoribosylaminopyrimidine deaminase (EC 3.5.4.26); 5-amino-6-(5-phosphoribosylamino)uracil reductase (EC 1.1.1.193). Genes: ribD (TsocGM_01105, A0A432MSA2)
  2,5-diamino-6-hydroxy-4-(5-phosphoribosylamino)-pyrimidine + H2O + H(+) = 5-amino-6-(5-phospho-D-ribosylamino)uracil + NH4(+) [RHEA:21868]
  5-amino-6-(5-phospho-D-ribitylamino)uracil + NADP(+) = 5-amino-6-(5-phospho-D-ribosylamino)uracil + NADPH + H(+) [RHEA:17845]

Sub-pathway: riboflavin from 2-hydroxy-3-oxobutyl phosphate and 5-amino-6-(D-ribitylamino)uracil
Step 1 of 2: 6,7-dimethyl-8-ribityllumazine synthase (EC 2.5.1.78). Genes: ribH (TsocGM_09260, A0A432MLV2)
  (2S)-2-hydroxy-3-oxobutyl phosphate + 5-amino-6-(D-ribitylamino)uracil = 6,7-dimethyl-8-(1-D-ribityl)lumazine + phosphate + 2 H2O + H(+) [RHEA:26152]

Pathway: riboflavin biosynthesis (cofactor biosynthesis) in Tautonia sociabilis.
